Enpp3
Organism: Rattus norvegicus (translated from human by orthology)
Identifier: P97675
Protein name: Ectonucleotide pyrophosphatase/phosphodiesterase family member 3

Regulation collected from pathway and interaction resources:
- Enpp3 (Ectonucleotide pyrophosphatase/phosphodiesterase family member 3) acts on Enpp3 [HINT, PhosphoSite, iPTMnet; PMID 29717535, 7505270]
- A0A0G2JSI8 regulates transcription of Enpp3 [HTRIdb; PMID 20610535]
- Foxp3 regulates transcription of Enpp3 [HTRIdb; PMID 20554955]
- Phosphorylation at Thr206 by Enpp3 [PhosphoSite]
- Binding partners, no direction known: Grb2 [DOMINO, SPIKE; PMID 17474147]